# Vesicle trafficking > endocytic trafficking > Retromer-mediated protein recycling > Retromer complex

Organism: Quercus lobata
Source: MapMan bin assignment (PLAZA 5.0)

Vesicle trafficking > endocytic trafficking > Retromer-mediated protein recycling > Retromer complex > component VPS35 (3):
- LOC115974518 (vacuolar protein sorting-associated protein 35B-like)
- LOC115994444 (vacuolar protein sorting-associated protein 35A-like)
- QL04p095224

Vesicle trafficking > endocytic trafficking > Retromer-mediated protein recycling > Retromer complex > component VPS29 (2):
- QL93p0043_0002
- MAG1 (Calcineurin-like metallo-phosphoesterase superfamily protein)

Vesicle trafficking > endocytic trafficking > Retromer-mediated protein recycling > Retromer complex > component VPS26 (2):
- LOC115960218 (vacuolar protein sorting-associated protein 26A)
- LOC115976678 (vacuolar protein sorting-associated protein 26A-like)

Vesicle trafficking > endocytic trafficking > Retromer-mediated protein recycling > Retromer complex > component VPS26c (2):
- QL10p030230
- LOC115962936 (vacuolar protein sorting-associated protein 26C-like)

Identifier: 22.4.2.1
Parent bin: Vesicle trafficking > endocytic trafficking > Retromer-mediated protein recycling
Child terms with annotated genes: Vesicle trafficking > endocytic trafficking > Retromer-mediated protein recycling > Retromer complex > component VPS35 (3); Vesicle trafficking > endocytic trafficking > Retromer-mediated protein recycling > Retromer complex > component VPS29 (2); Vesicle trafficking > endocytic trafficking > Retromer-mediated protein recycling > Retromer complex > component VPS26 (2); Vesicle trafficking > endocytic trafficking > Retromer-mediated protein recycling > Retromer complex > component VPS26c (2)
